# Glycerolipid metabolism - Berkelbacteria bacterium GW2011_GWE1_39_12
KEGG pathway bbgw00561
Organism: Berkelbacteria bacterium GW2011_GWE1_39_12 (Prokaryotes > Bacteria > Bacteria incertae sedis > Bacteria candidate phyla)
The steps and any description are KEGG's general ones. This genome's genes are matched to them by orthology.
Class: Metabolism > Lipid metabolism

Reactions:
- 1-Acyl-sn-glycerol 3-phosphate => Phosphatidate. Phosphatidate + CoA <=> 1-Acyl-sn-glycerol 3-phosphate + Acyl-CoA (R02241, EC 2.3.1.51). Catalysed by 1-acyl-sn-glycerol-3-phosphate acyltransferase: UT28_C0001G0383.
- 1,2-Diacyl-sn-glycerol => 1,2-Diacyl-3-alpha-D-glucosyl-sn-glycerol. UDP-glucose + 1,2-Diacyl-sn-glycerol <=> UDP + 1,2-Diacyl-3-alpha-D-glucosyl-sn-glycerol (R10850, EC 2.4.1.337). Catalysed by 1,2-diacylglycerol 3-alpha-glucosyltransferase: mgtA (UT28_C0001G0809).
- Acyl-[acyl-carrier protein] => Acyl phosphate. Acyl-[acyl-carrier protein] + Orthophosphate <=> Acyl phosphate + Acyl-carrier protein (R12240, EC 2.3.1.274). Catalysed by phosphate acyltransferase: UT28_C0001G0493.
